Upstream protein: Cd101
Organism: Mus musculus (translated from human by orthology)
Modification: phosphorylation
Evidence: text mining, prediction, high-throughput screens or automatic expansion of pathway diagrams; not curated as such by hand; the effect may be indirect
Protein name: Immunoglobulin superfamily member 2

Proteins and sites reported downstream:
1. Plcg1: Tyr771 [Reactome; PMID 9233604, 9647226]; Tyr783 [Reactome; PMID 9233604, 9647226]; Tyr1253 [Reactome; PMID 9233604, 9647226]